Protein biosynthesis > ribosome biogenesis > small ribosomal subunit (SSU) > SSU proteome > component RPS20
Amborella trichopoda, MapMan bin assignment (PLAZA 5.0)

Identifier: 17.1.3.1.22
Parent bin: Protein biosynthesis > ribosome biogenesis > small ribosomal subunit (SSU) > SSU proteome

Genes assigned to this bin (1):
- ATR0598G109
